# Starch and sucrose metabolism - Treponema peruense
KEGG pathway tper00500
Organism: Treponema peruense (Prokaryotes > Bacteria > Spirochaetota > Treponema)
Projected from a reference pathway through KEGG orthologs, so not all of it need apply to this organism.
Class: Metabolism > Carbohydrate metabolism

Glycogen degradation, glycogen => glucose-6P (module M00855, complete in this genome)
(1) Starch => D-Glucose 1-phosphate. Starch + Orthophosphate <=> Amylose + D-Glucose 1-phosphate (R02111, EC 2.4.1.1). Catalysed by glycogen phosphorylase: IWA51_03785; 4-alpha-glucanotransferase: IWA51_02505, malQ (IWA51_05185), malQ (IWA51_10855); pullulanase: IWA51_02745, IWA51_03010.
(2) D-Glucose 1-phosphate <=> D-Glucose 6-phosphate (R08639, EC 5.4.2.2). Catalysed by phosphoglucomutase: IWA51_08560, IWA51_08565.

Trehalose biosynthesis, D-glucose-1P => trehalose (module M00565, partly present)
(1) D-Glucose 1-phosphate => ADP-glucose. ATP + D-Glucose 1-phosphate <=> Diphosphate + ADP-glucose (R00948, EC 2.7.7.27). Catalysed by glucose-1-phosphate adenylyltransferase: IWA51_07370.
(2) ADP-glucose => Amylose. ADP-glucose + Amylose <=> ADP + Amylose (R02421, EC 2.4.1.21). Catalysed by starch synthase: IWA51_06170, glgA (IWA51_06340).
(3) Amylose => Starch. Reaction R02110. No gene is listed for this step.
(4) Starch => Maltodextrin. Starch + n H2O <=> (n+1) Maltodextrin (R11261, EC 3.2.1.68). Catalysed by isoamylase: glgX (IWA51_03780).
(5) Maltodextrin <=> 1-alpha-D-[(1->4)-alpha-D-Glucosyl](n-1)-alpha-D-glucopyranoside. Reaction R01824. No gene is listed for this step.
(6) 1-alpha-D-[(1->4)-alpha-D-Glucosyl](n-1)-alpha-D-glucopyranoside => alpha,alpha-Trehalose. Reaction R11256. No gene is listed for this step.

Further reactions
  D-Glucose => D-Glucose 6-phosphate. ATP + D-Glucose <=> ADP + D-Glucose 6-phosphate (R00299, EC 2.7.1.1). Catalysed by hexokinase: IWA51_07440.
  D-Glucose 6-phosphate <=> D-Fructose 6-phosphate (R00771, EC 5.3.1.9). Catalysed by glucose-6-phosphate isomerase: IWA51_03255.
  Cellobiose => D-Glucose. Cellobiose + H2O <=> 2 D-Glucose (R00306, EC 3.2.1.21). Catalysed by beta-glucosidase: IWA51_05080, IWA51_05470.
  Cellobiose => D-Glucose 1-phosphate + D-Glucose. Cellobiose + Orthophosphate <=> D-Glucose 1-phosphate + D-Glucose (R00952, EC 2.4.1.20). Catalysed by cellobiose phosphorylase: IWA51_10475.
  Cellulose => Cellodextrin. Cellulose + H2O <=> Cellulose + Cellodextrin (R11307, EC 3.2.1.4). Catalysed by endoglucanase: IWA51_05445, IWA51_05450, IWA51_05455, IWA51_10300.
  Cellodextrin => Cellobiose + D-Glucose. Cellodextrin + (n-2) H2O <=> (n-2) D-Glucose + Cellobiose (R02887, EC 3.2.1.21). Catalysed by beta-glucosidase: IWA51_05080, IWA51_05470.
  Cellodextrin <=> Cellobiose (R11308, EC 3.2.1.4). Catalysed by endoglucanase: IWA51_05445, IWA51_05450, IWA51_05455, IWA51_10300.
  Starch <=> Dextrin + Maltose (R02112, EC 3.2.1.1, 3.2.1.133). Catalysed by alpha-amylase: IWA51_03030; cyclomaltodextrinase / maltogenic alpha-amylase / neopullulanase: IWA51_12165.
  Maltose => D-Glucose. Maltose + H2O <=> 2 D-Glucose (R00028, EC 3.2.1.20). Catalysed by alpha-glucosidase: IWA51_12195.
  Maltose => D-Glucose + Amylose. Amylose + n D-Glucose <=> n Maltose (R05196, EC 2.4.1.25). Catalysed by 4-alpha-glucanotransferase: IWA51_02505, malQ.
  Starch <=> Cyclomaltodextrin (R11260, EC 2.4.1.19). Catalysed by cyclomaltodextrin glucanotransferase: IWA51_02735.
  Cyclomaltodextrin => Maltodextrin. Cyclomaltodextrin + H2O <=> Maltodextrin (R03122, EC 3.2.1.54). Catalysed by cyclomaltodextrinase / maltogenic alpha-amylase / neopullulanase: IWA51_12165.
  Maltodextrin => Maltose. Maltodextrin + H2O <=> Maltose (R11262, EC 3.2.1.1, 3.2.1.133). Catalysed by alpha-amylase: IWA51_03030; cyclomaltodextrinase / maltogenic alpha-amylase / neopullulanase: IWA51_12165.
  Sucrose => D-Glucose + D-Fructose. Sucrose + H2O <=> D-Fructose + D-Glucose (R00801, EC 3.2.1.20, 3.2.1.26). Catalysed by alpha-glucosidase: IWA51_12195; beta-fructofuranosidase: IWA51_05295.
  D-Fructose => D-Fructose 6-phosphate. ATP + D-Fructose <=> ADP + D-Fructose 6-phosphate (R00760, EC 2.7.1.1, 2.7.1.4). Catalysed by hexokinase: IWA51_07440; fructokinase: IWA51_05300.
  Sucrose 6-phosphate => D-Fructose + D-Glucose 6-phosphate. Sucrose 6-phosphate + H2O <=> D-Fructose + D-Glucose 6-phosphate (R03921, EC 3.2.1.26). Catalysed by beta-fructofuranosidase: IWA51_05295.
  beta-D-Glucoside => D-Glucose. beta-D-Glucoside + H2O <=> D-Glucose + ROH (R03527, EC 3.2.1.21). Catalysed by beta-glucosidase: IWA51_05080, IWA51_05470.

Compounds on the reference map, across all species
UDP-glucose; D-Glucose; D-Fructose 6-phosphate; Sucrose; D-Glucose 6-phosphate; D-Fructose; D-Glucose 1-phosphate; Cellobiose; Maltose; Isomaltose; Starch; Dextran; GDP-glucose; ADP-glucose; CDP-glucose; beta-D-Glucose 1-phosphate; alpha,alpha'-Trehalose 6-phosphate; Amylose; Dextrin; Cellulose; beta-D-Glucoside; 1,3-beta-D-Glucan; Cyclomaltodextrin; alpha,alpha-Trehalose; alpha-D-Glucose 1,6-bisphosphate; Levanbiose; Cellodextrin; Maltodextrin; Sucrose 6'-phosphate; Maltose 6'-phosphate; (2,1-beta-D-Fructosyl)n; 6-Phospho-beta-D-glucosyl-(1,4)-D-glucose; 3-Ketosucrose; Levan; 1-alpha-D-[(1->4)-alpha-D-Glucosyl](n-1)-alpha-D-glucopyranoside; Sucrose 6-phosphate; alpha-Maltose 1-phosphate

Modules complete in this genome
  Glycogen degradation, glycogen => glucose-6P (M00855)

Related pathways
  Glycolysis / Gluconeogenesis; Mycolic acid biosynthesis; Amino sugar and nucleotide sugar metabolism
